Pathway: Sulfur metabolism - Wallemia ichthyophaga
KEGG pathway wic00920
Organism: Wallemia ichthyophaga (Eukaryotes > Fungi > Basidiomycetes > Wallemiomycetes)
Projected from a reference pathway through KEGG orthologs, so not all of it need apply to this organism.
Class: Metabolism > Energy metabolism

Assimilatory sulfate reduction, sulfate => H2S (module M00176, complete in this genome):
1. Sulfate <=> Adenylyl sulfate. ATP + Sulfate <=> Diphosphate + Adenylyl sulfate (R00529, EC 2.7.7.4). Catalysed by sulfate adenylyltransferase: J056_002289.
2. Adenylyl sulfate => 3'-Phosphoadenylyl sulfate. ATP + Adenylyl sulfate <=> ADP + 3'-Phosphoadenylyl sulfate (R00509, EC 2.7.1.25). Catalysed by adenylylsulfate kinase: J056_001362.
3. 3'-Phosphoadenylyl sulfate => Sulfite. Thioredoxin + 3'-Phosphoadenylyl sulfate <=> Thioredoxin disulfide + Sulfite + Adenosine 3',5'-bisphosphate (R02021, EC 1.8.4.8). Catalysed by phosphoadenosine phosphosulfate reductase: J056_002491.
4. Sulfite <=> Hydrogen sulfide. Hydrogen sulfide + 3 NADP+ + 3 H2O <=> Sulfite + 3 NADPH + 3 H+ (R00858, EC 1.8.1.2). Catalysed by sulfite reductase (NADPH) flavoprotein alpha-component: J056_000049; sulfite reductase (NADPH) hemoprotein beta-component: J056_004471.

Further reactions:
- O-Acetyl-L-serine + Hydrogen sulfide => L-Cysteine. O-Acetyl-L-serine + Hydrogen sulfide <=> L-Cysteine + Acetate (R00897, EC 2.5.1.47). Catalysed by cysteine synthase: J056_002922, J056_001073.
- Sulfate <=> Adenylyl sulfate. ADP + Sulfate <=> Orthophosphate + Adenylyl sulfate (R00530, EC 2.7.7.5). Catalysed by sulfate adenylyltransferase (ADP) / ATP adenylyltransferase: J056_001686.
- 3'-Phosphoadenylyl sulfate => Adenylyl sulfate. 3'-Phosphoadenylyl sulfate + H2O <=> Adenylyl sulfate + Orthophosphate (R00508, EC 3.1.3.7). Catalysed by 3'(2'), 5'-bisphosphate nucleotidase: J056_002044.
- O-Succinyl-L-homoserine + Hydrogen sulfide => Succinate + L-Homocysteine. O-Succinyl-L-homoserine + Hydrogen sulfide <=> L-Homocysteine + Succinate (R01288, EC 2.5.1.48). Catalysed by cystathionine gamma-synthase: J056_004739.
- Hydrogen sulfide => S-Sulfanylglutathione. Hydrogen sulfide + Glutathione + Quinone <=> S-Sulfanylglutathione + Hydroquinone (R11929, EC 1.8.5.8). Catalysed by eukaryotic sulfide quinone oxidoreductase: J056_003533.
- Thiosulfate => Sulfite. Thiosulfate + Cyanide ion <=> Sulfite + Thiocyanate (R01931, EC 2.8.1.1). Catalysed by thiosulfate/3-mercaptopyruvate sulfurtransferase: J056_000685.
- L-Homoserine => O-Succinyl-L-homoserine. Succinyl-CoA + L-Homoserine <=> CoA + O-Succinyl-L-homoserine (R01777, EC 2.3.1.46). Catalysed by homoserine O-acetyltransferase/O-succinyltransferase: J056_004584.

Modules complete in this genome:
- Assimilatory sulfate reduction, sulfate => H2S (M00176)
